GDP-L-fucose biosynthesis via de novo pathway in Modicisalibacter xianhensis

Class: Nucleotide-sugar biosynthesis. Proteins placed by automatic annotation (unreviewed entries).

Sub-pathway: GDP-L-fucose from GDP-alpha-D-mannose
Step 2 of 2: GDP-L-fucose synthase (EC 1.1.1.271). Genes: fcl (SAMN04487959_10367, A0A1I2ZF03)
  GDP-beta-L-fucose + NADP(+) = GDP-4-dehydro-alpha-D-rhamnose + NADPH + H(+) [RHEA:18885]
